Coenzyme metabolism > tetrahydrofolate metabolism > tetrahydrofolate deformylase (PURU)
Petunia axillaris, MapMan bin assignment (PLAZA 5.0)

Identifier: 7.5.9
Parent bin: Coenzyme metabolism > tetrahydrofolate metabolism

Genes assigned to this bin (2):
- Peaxi162Scf00209g00012
- Peaxi162Scf01022g00325
